L-homocysteine biosynthesis in Scytalopus superciliaris

Class: Amino-acid biosynthesis. Proteins placed by automatic annotation (unreviewed entries).

Sub-pathway: L-homocysteine from S-adenosyl-L-homocysteine
Step 1 of 1: adenosylhomocysteinase (EC 3.13.2.1). Genes: Ahcyb (SCYSUP_R13089, A0A7L1YRE9)
  S-adenosyl-L-homocysteine + H2O = L-homocysteine + adenosine [RHEA:21708]
